Folate biosynthesis in Sulfuritalea hydrogenivorans sk43H DSM 22779

Genome GCF_000828635.1 (Betaproteobacteria); 7 of 9 orthologous groups present.

- FolE2, GTP cyclohydrolase II (COG1469; EC 3.5.4.16): SUTH_RS13385 (WP_041099899.1, 268 aa)
- NIF3, GTP cyclohydrolase II (COG0327; EC 3.5.4.16): SUTH_RS14060 (WP_041100116.1, 253 aa)
- FolB, Dihydroneopterin aldolase (COG1539; EC 4.1.2.25): SUTH_RS16165 (WP_041100714.1, 115 aa)
- FolK, 7,8-dihydro-6-hydroxymethylpterin-pyrophosphokinase (COG0801; EC 2.7.6.3): SUTH_RS13700 (WP_041100005.1, 164 aa)
- FolP, Dihydropteroate synthase (COG0294; EC 2.5.1.15): SUTH_RS06685 (WP_041101846.1, 276 aa)
- FolC, Folylpolyglutamate synthase/Dihydrofolate synthase (COG0285; EC 6.3.2.12;EC 6.3.2.17): SUTH_RS06485 (WP_041098015.1, 436 aa)
- FolA, Dihydrofolate reductase (COG0262; EC 1.5.1.3): SUTH_RS15815 (WP_041100601.1, 166 aa)
Not found in this genome: FolE (COG0302), PhoA (COG1785)
